One subsystem of Path2Models BMID000000140914, a genome-scale metabolic model of Xanthomonas albilineans (strain GPE PC73 / CFBP 7063): 1 reaction and 4 genes.
The model assigns no subsystems; reactions are grouped by the KEGG pathway of their KEGG reaction, so a group may be only a fragment of its pathway. Arrows are two-way because the pipeline did not curate directions.

1. Acetyl-CoA:carbon-dioxide ligase (ADP-forming), EC 6.4.1.2
   H(+) + malonyl-CoA(5-) + ADP + phosphate <-> acetyl-CoA(4-) + ATP + bicarbonate  (intracellular)
   Genes: XALc_0312 or XALc_0313 or XALc_0988 or XALc_2041
   KEGG R00742

Genes: XALc_0312, XALc_0313, XALc_0988, XALc_2041

Subsystem: Aflatoxin biosynthesis